FAD biosynthesis in Candidatus Glomeribacter gigasporarum BEG34

Class: Cofactor biosynthesis. Proteins placed by automatic annotation (unreviewed entries).

Sub-pathway: FAD from FMN
Step 1 of 1: FAD synthase (EC 2.7.7.2); riboflavin kinase (EC 2.7.1.26). Genes: ribF (CAGGBEG34_260029, G2J9Y4)
  FMN + ATP + H(+) = FAD + diphosphate [RHEA:17237]
  riboflavin + ATP = FMN + ADP + H(+) [RHEA:14357]
